Organism: Thermostaphylospora chromogena. Proteins placed by automatic annotation (unreviewed entries).

Member: trehalose-phosphatase (EC 3.1.3.12). Genes: SAMN04489764_1049 (A0A1H1BQC3)
  alpha,alpha-trehalose 6-phosphate + H2O = alpha,alpha-trehalose + phosphate [RHEA:23420]
Other members. Genes: SAMN04489764_2676 (A0A1H1EXK3)

Pathway: trehalose biosynthesis (glycan biosynthesis) in Thermostaphylospora chromogena.
